mannitol biosynthesis

Organism: Amaranthus hypochondriacus
Source: AhypochondriacusCyc enzyme list, placed on PMN pathways by enzyme name (computationally predicted pathway/genome database)

Steps:
1. β-D-fructofuranose 6-phosphate <=> D-mannopyranose 6-phosphate (EC 5.3.1.8; MANNPISOM-RXN)
   enzyme: mannose-6-phosphate isomerase, encoded by AH022875, AH016528
2. D-mannopyranose 6-phosphate + NADPH + H+ => NADP+ + D-mannitol 1-phosphate (EC 1.1.1.224; MANNOSE-6-PHOSPHATE-6-REDUCTASE-RXN)
   enzyme: mannose 6-phosphate reductase, encoded by AH001727
3. H2O + D-mannitol 1-phosphate => phosphate + D-mannitol (EC 3.1.3.22; MANNITOL-1-PHOSPHATASE-RXN)
   enzyme: mannitol-1-phosphatase, encoded by AH011225

Genes (4): AH022875, AH016528, AH001727, AH011225

Identifier: PWY-3881
Pathway class: Alditol Biosynthesis
Evidence in the reference record: computational

Summary (from the reference record of this pathway):
Mannitol, a six carbon polyol, is the most widely distributed sugar alcohol in nature and has been reported in more than 100 species of vascular plants. Mannitol is known as a 'compatible solute' because its accumulation does not interfere with normal metabolism. High compatible solute concentrations prevent loss of water or balance salt accumulation; however protection may also occur at concentrations too low for significant osmotic effects. It has been suggested that sugar alcohols, because of their water-like hydroxyl groups, may mimic the structure of water and maintain an artificial sphere of hydration around macromolecules. They have also been postulated as scavengers of activated oxygen species preventing peroxidation of lipids and resulting cell damage. In plants, mannitol comprises a significant portion of the soluble carbohydrates in many species. Mannitol synthesis occurs simultaneously with either sucrose synthesis or with raffinose saccharide synthesis. To date no plants have been found that only produce mannitol. Mannitol is a major photosynthetic product and form of transportable carbohydrate comprising 10 to 60% of the soluble carbohydrates. Additionally, mannitol-producing plants exhibit a high degree of salt tolerance. In higher plants, mannitol biosynthesis occurs via the isomerization of fructose-6-phosphate to mannose-6-phosphate which is in turn converted to mannitol-1-phosphate by the NADPH-dependent mannose-6-phosphate reductase, M6PR. The final step of conversion of mannitol-1-phosphate to mannitol is irreversible. Interestingly, transgenic Arabidopsis plants overexpressing Apium graveolens M6PR were shown to produce mannitol but also a mannitol-derivative: 1-O-β-D-glucopyranosyl-D-mannitol (GPM), one of two constituents of the industrial sweetener isomalt. Incidentally, these transgenic plants were also shown to have increased salt-tolerance without any observed phenotypical defects.
